Pathway: Thiamine metabolism - Fructilactobacillus cliffordii
KEGG pathway fcli00730
Organism: Fructilactobacillus cliffordii (Prokaryotes > Bacteria > Bacilli > Fructilactobacillus)
Genes are placed on KEGG's reference pathway by orthology. The organism may not use every step.
Class: Metabolism > Metabolism of cofactors and vitamins

Thiamine salvage pathway, HMP/HET => TMP (module M00899, complete in this genome):
(1) 5-(2-Hydroxyethyl)-4-methylthiazole => 4-Methyl-5-(2-phosphooxyethyl)thiazole. ATP + 5-(2-Hydroxyethyl)-4-methylthiazole <=> ADP + 4-Methyl-5-(2-phosphooxyethyl)thiazole (R04448, EC 2.7.1.50). Catalysed by hydroxyethylthiazole kinase: thiM (M3M38_03770).
(2) New starting compound: 4-Amino-5-hydroxymethyl-2-methylpyrimidine => 4-Amino-2-methyl-5-(phosphooxymethyl)pyrimidine. ATP + 4-Amino-5-hydroxymethyl-2-methylpyrimidine <=> ADP + 4-Amino-2-methyl-5-(phosphooxymethyl)pyrimidine (R03471, EC 2.7.1.49). Catalysed by hydroxymethylpyrimidine/phosphomethylpyrimidine kinase: thiD (M3M38_03520), thiD (M3M38_03780).
(3) 4-Amino-2-methyl-5-(phosphooxymethyl)pyrimidine => 4-Amino-5-hydroxymethyl-2-methylpyrimidine diphosphate. ATP + 4-Amino-2-methyl-5-(phosphooxymethyl)pyrimidine <=> ADP + 4-Amino-5-hydroxymethyl-2-methylpyrimidine diphosphate (R04509, EC 2.7.4.7). Catalysed by hydroxymethylpyrimidine/phosphomethylpyrimidine kinase: thiD.
(4) 4-Amino-5-hydroxymethyl-2-methylpyrimidine diphosphate + 4-Methyl-5-(2-phosphooxyethyl)thiazole => Thiamin monophosphate. 4-Amino-5-hydroxymethyl-2-methylpyrimidine diphosphate + 4-Methyl-5-(2-phosphooxyethyl)thiazole <=> Diphosphate + Thiamin monophosphate (R03223, EC 2.5.1.3). Catalysed by thiamine-phosphate pyrophosphorylase: thiE (M3M38_03775).

Further reactions:
* Adenylyl-[sulfur-carrier protein] => Thiocarboxy-[sulfur-carrier protein]. [Enzyme]-S-sulfanylcysteine + Adenylyl-[sulfur-carrier protein] + Reduced acceptor <=> AMP + Thiocarboxy-[sulfur-carrier protein] + [Enzyme]-cysteine + Acceptor (R07461, EC 2.8.1.4). Catalysed by tRNA uracil 4-sulfurtransferase: thiI (M3M38_01810).
* 4-Amino-5-hydroxymethyl-2-methylpyrimidine diphosphate + 2-(2-Carboxy-4-methylthiazol-5-yl)ethyl phosphate => Thiamin monophosphate. 4-Amino-5-hydroxymethyl-2-methylpyrimidine diphosphate + 2-(2-Carboxy-4-methylthiazol-5-yl)ethyl phosphate <=> Thiamin monophosphate + Diphosphate + CO2 (R10712, EC 2.5.1.3). Catalysed by thiamine-phosphate pyrophosphorylase: thiE.
* Thiamin monophosphate => Thiamine. Thiamin monophosphate + H2O <=> Thiamine + Orthophosphate (R02135, EC 3.1.3.100). Catalysed by ribosome biogenesis GTPase / thiamine phosphate phosphatase: rsgA (M3M38_01055).
* Thiamine => Thiamin diphosphate. ATP + Thiamine <=> AMP + Thiamin diphosphate (R00619, EC 2.7.6.2). Catalysed by thiamine pyrophosphokinase: M3M38_01045.
* Thiamin diphosphate => Thiamin monophosphate. Thiamin diphosphate + H2O <=> Thiamin monophosphate + Orthophosphate (R00615, EC 3.6.1.-). Catalysed by ribosome biogenesis GTPase / thiamine phosphate phosphatase: rsgA.
* Thiamin diphosphate => Thiamin triphosphate. Thiamin diphosphate + ADP <=> Thiamin triphosphate + AMP (R11319, EC 2.7.4.3). Catalysed by adenylate kinase: M3M38_06225.
* Thiamine => 4-Amino-5-hydroxymethyl-2-methylpyrimidine + 5-(2-Hydroxyethyl)-4-methylthiazole. Thiamine + H2O <=> 4-Amino-5-hydroxymethyl-2-methylpyrimidine + 5-(2-Hydroxyethyl)-4-methylthiazole + H+ (R02133, EC 3.5.99.2). Catalysed by thiaminase (transcriptional activator TenA): M3M38_03785.
* 4-Amino-5-aminomethyl-2-methylpyrimidine => 4-Amino-5-hydroxymethyl-2-methylpyrimidine. 4-Amino-5-aminomethyl-2-methylpyrimidine + H2O <=> 4-Amino-5-hydroxymethyl-2-methylpyrimidine + Ammonia (R09993, EC 3.5.99.2). Catalysed by thiaminase (transcriptional activator TenA): M3M38_03785.
* [Enzyme]-cysteine + L-Cysteine => [Enzyme]-S-sulfanylcysteine. [Enzyme]-cysteine + L-Cysteine <=> [Enzyme]-S-sulfanylcysteine + L-Alanine (R07460, EC 2.8.1.7). Catalysed by cysteine desulfurase: M3M38_01815, M3M38_06990.

Modules complete in this genome:
* Thiamine salvage pathway, HMP/HET => TMP (M00899)
